Protein neddylation in Aspergillus carbonarius ITEM 5010

Class: Protein modification. Proteins placed by automatic annotation (unreviewed entries).

Other members. Genes: ASPCADRAFT_513299 (A0A1R3RXM8), ASPCADRAFT_393341 (A0A1R3RYI0)
